Organism: Mus musculus (translated from human by orthology)
Modification: phosphorylation
Evidence: text mining, prediction, high-throughput screens or automatic expansion of pathway diagrams; not curated as such by hand; the effect may be indirect

Proteins and sites reported downstream:
- Nr3c1: Ser221 [REACH, Sparser; PMID 23593222]; Ser229 [RLIMS-P, Sparser; PMID 23593222]
- Prkcd: Thr505 [Sparser; PMID 20861348]
- Ptpn1: Tyr66 [Sparser; PMID 32098194]
- Src: Tyr418 [Sparser; PMID 22384144, 32098194]; Tyr424 [Sparser; PMID 22384144, 32098194]
- Stat1: Tyr701 [Sparser; PMID 30291166]; Ser727 [REACH, Sparser; PMID 20861348]
- Stat3: Tyr704 [Sparser; PMID 16951338, 23124025]; Tyr705 [Sparser; PMID 16951338, 23124025]; Ser727 [REACH, Sparser; PMID 16951338, 20861348, 34616745]
- Stat6: Tyr641 [REACH, RLIMS-P, Sparser; PMID 18852293, 26208975, 29771943]

Upstream protein: Il13
Protein name: Interleukin-13